GMP biosynthesis in Agromyces aureus

Class: Purine metabolism. Proteins placed by automatic annotation (unreviewed entries).

Sub-pathway: GMP from XMP (L-Gln route)
Step 1 of 1: GMP synthase (glutamine-hydrolyzing) (EC 6.3.5.2). Genes: guaA (ATC03_15005, A0A191WI21)
  XMP + L-glutamine + ATP + H2O = GMP + L-glutamate + AMP + diphosphate + 2 H(+) [RHEA:11680]
